# Cell wall organisation > cutin and suberin > export

Organism: Vanilla planifolia
Source: MapMan bin assignment (PLAZA 5.0)

Cell wall organisation > cutin and suberin > export > suberin/cutin lipid exporter (DSO) (1):
HPP92_021067

Cell wall organisation > cutin and suberin > export > cuticular lipid transfer accessory factor (LTPG) (1):
- HPP92_013607

Identifier: 21.9.4
Parent bin: Cell wall organisation > cutin and suberin
Child terms with annotated genes: Cell wall organisation > cutin and suberin > export > suberin/cutin lipid exporter (DSO) (1); Cell wall organisation > cutin and suberin > export > cuticular lipid transfer accessory factor (LTPG) (1)
